A KEGG organism pathway
Organism: Streptococcus thermophilus MN-ZLW-002 (Prokaryotes > Bacteria > Bacilli > Streptococcus)
Derived from the reference map by orthology, which does not show that the pathway is active here.

[Reaction sequence 1]
(1) L-Glutamate => L-Glutamyl 5-phosphate. ATP + L-Glutamate <=> ADP + L-Glutamyl 5-phosphate (R00239, EC 2.7.2.11). Catalysed by glutamate 5-kinase: Y1U_C1604.
(2) L-Glutamyl 5-phosphate => L-Glutamate 5-semialdehyde. L-Glutamate 5-semialdehyde + Orthophosphate + NADP+ <=> L-Glutamyl 5-phosphate + NADPH + H+ (R03313, EC 1.2.1.41). Catalysed by glutamate-5-semialdehyde dehydrogenase: Y1U_C1603.
(3) L-Glutamate 5-semialdehyde <=> (S)-1-Pyrroline-5-carboxylate. L-Glutamate 5-semialdehyde <=> (S)-1-Pyrroline-5-carboxylate + H2O (R03314). Non-enzymatic.
(4) (S)-1-Pyrroline-5-carboxylate <=> L-Proline. L-Proline + NADP+ <=> (S)-1-Pyrroline-5-carboxylate + NADPH + H+ (R01251, EC 1.5.1.2). Catalysed by pyrroline-5-carboxylate reductase: Y1U_C1736.

[Further reactions]
Agmatine => Putrescine. Agmatine + H2O <=> Putrescine + Urea (R01157, EC 3.5.3.11). Catalysed by agmatinase: Y1U_C0960.
(S)-1-Pyrroline-5-carboxylate <=> L-Proline. L-Proline + NAD+ <=> (S)-1-Pyrroline-5-carboxylate + NADH + H+ (R01248, EC 1.5.1.2). Catalysed by pyrroline-5-carboxylate reductase: Y1U_C1736.
L-1-Pyrroline-3-hydroxy-5-carboxylate => Hydroxyproline. Hydroxyproline + NAD+ <=> L-1-Pyrroline-3-hydroxy-5-carboxylate + NADH + H+ (R03291, EC 1.5.1.2). Catalysed by pyrroline-5-carboxylate reductase: Y1U_C1736.
L-1-Pyrroline-3-hydroxy-5-carboxylate => Hydroxyproline. Hydroxyproline + NADP+ <=> L-1-Pyrroline-3-hydroxy-5-carboxylate + NADPH + H+ (R03293, EC 1.5.1.2). Catalysed by pyrroline-5-carboxylate reductase: Y1U_C1736.

[Compounds on the reference map, across all species]
Peptide; S-Adenosyl-L-methionine; Pyruvate; L-Glutamate; Glyoxylate; L-Arginine; L-Ornithine; Urea; Putrescine; L-Proline; Agmatine; Sarcosine; p-Coumaroyl-CoA; Creatine; Spermidine; 4-Aminobutanoate; Feruloyl-CoA; 5-Aminopentanoate; N-Carbamoylputrescine; L-Aspartate 4-semialdehyde; Nitric oxide; 4-Aminobutyraldehyde; Guanidinoacetate; Spermine; D-Proline; Creatinine; Homocarnosine; 1,3-Diaminopropane; 4-Guanidinobutanoate; N-Carbamoylsarcosine; 5-Amino-2-oxopentanoic acid; S-Adenosylmethioninamine; Hydroxyproline; L-Glutamate 5-semialdehyde; N-Acetyl-L-glutamate 5-semialdehyde; Nopaline; Phosphocreatine; N-Methylhydantoin; 4-Guanidinobutanal; N-Acetylputrescine; 4-Acetamidobutanoate; 4-Guanidinobutanamide; Phosphoguanidinoacetate; L-Glutamyl 5-phosphate; N2-Succinyl-L-arginine; Norspermidine; N2-Succinyl-L-ornithine; 1-Pyrroline-2-carboxylate; 5-Guanidino-2-oxopentanoate; (S)-1-Pyrroline-5-carboxylate; Octopine; L-1-Pyrroline-3-hydroxy-5-carboxylate; trans-3-Hydroxy-L-proline; N-Succinyl-L-glutamate; N-Succinyl-L-glutamate 5-semialdehyde; N(omega)-Hydroxyarginine; N4-Acetylaminobutanal; L-4-Hydroxyglutamate semialdehyde; L-Arginine phosphate; (4R)-4-Hydroxy-2-oxoglutarate; L-erythro-4-Hydroxyglutamate; Feruloylputrescine; gamma-L-Glutamylputrescine; gamma-Glutamyl-gamma-aminobutyraldehyde; 4-(L-gamma-Glutamylamino)butanoate; Carboxyspermidine; Carboxynorspermidine; p-Coumaroylputrescine; cis-3-Hydroxy-L-proline; N1-(3-Aminopropyl)agmatine; N1-[(S)-3-amino-3-carboxypropyl]agmatine

This pathway is Arginine and proline metabolism - Streptococcus thermophilus MN-ZLW-002.
KEGG pathway stw00330
Class: Metabolism > Amino acid metabolism

[Modules complete in this genome]
Proline biosynthesis, glutamate => proline (M00015)

[Related pathways]
Citrate cycle (TCA cycle); Arginine biosynthesis; Alanine, aspartate and glutamate metabolism; Glycine, serine and threonine metabolism; Cysteine and methionine metabolism; D-Amino acid metabolism; Glutathione metabolism; Glyoxylate and dicarboxylate metabolism; Butanoate metabolism; Pantothenate and CoA biosynthesis
